RNA biosynthesis > transcriptional regulation > transcription factor (OFP)
Ceratophyllum demersum, MapMan bin assignment (PLAZA 5.0)

Identifier: 15.5.35
Parent bin: RNA biosynthesis > transcriptional regulation

Genes assigned to this bin (19):
CDE01G0205 CDE02G2177 CDE02G2649 CDE02G3168 CDE02G3480 CDE04G0887 CDE04G1175 CDE06G0217 CDE06G0635 CDE06G1175 CDE06G1575 CDE07G0388 CDE07G0491 CDE08G0336 CDE08G1612 CDE10G0102 CDE10G0518 CDE11G1090 CDE12G0338
